Pathway: Metabolism of xenobiotics by cytochrome P450 - Taeniopygia guttata (zebra finch)
KEGG pathway tgu00980
Organism: Taeniopygia guttata (zebra finch) (Eukaryotes > Animals > Birds > Passeriformes)
Derived from the reference map by orthology, which does not show that the pathway is active here.
Class: Metabolism > Xenobiotics biodegradation and metabolism

Reactions:
(1R,2S)-Naphthalene 1,2-oxide => (1R)-Hydroxy-(2R)-glutathionyl-1,2-dihydronaphthalene. (1R,2S)-Naphthalene 1,2-oxide + Glutathione <=> (1R)-Hydroxy-(2R)-glutathionyl-1,2-dihydronaphthalene (R07002, EC 2.5.1.18). Catalysed by glutathione S-transferase: MGST1 (100190322), 100190440, 100219265, 100222749, 100190204, 100218258, 100228612, MGST3 (100190664), 100232469, 115490595, 115490593, MGST2 (105759187); prostaglandin-H2 D-isomerase / glutathione transferase: HPGDS (100224496); glutathione S-transferase kappa 1: GSTK1 (100224064).
(1R,2S)-Naphthalene 1,2-oxide => 1,2-Dihydronaphthalene-1,2-diol. (1R,2S)-Naphthalene 1,2-oxide + H2O <=> 1,2-Dihydronaphthalene-1,2-diol (R07013, EC 3.3.2.9). Catalysed by microsomal epoxide hydrolase: EPHX1 (100222959), 100227392.
1,2-Dihydronaphthalene-1,2-diol => Naphthalene-1,2-diol. 1,2-Dihydronaphthalene-1,2-diol + NADP+ <=> Naphthalene-1,2-diol + NADPH + H+ (R07015, EC 1.3.1.20). Catalysed by dihydrodiol dehydrogenase / D-xylose 1-dehydrogenase (NADP): DHDH (115491770).
(1S,2R)-Naphthalene 1,2-oxide => (1R)-Glutathionyl-(2R)-hydroxy-1,2-dihydronaphthalene. (1S,2R)-Naphthalene 1,2-oxide + Glutathione <=> (1R)-Glutathionyl-(2R)-hydroxy-1,2-dihydronaphthalene (R07003, EC 2.5.1.18). Catalysed by glutathione S-transferase: MGST1, 100190440, 100219265, 100222749, 100190204, 100218258, 100228612, MGST3, 100232469, 115490595, 115490593, MGST2; prostaglandin-H2 D-isomerase / glutathione transferase: HPGDS; glutathione S-transferase kappa 1: GSTK1.
(1S,2R)-Naphthalene 1,2-oxide => (1S)-Hydroxy-(2S)-glutathionyl-1,2-dihydronaphthalene. (1S,2R)-Naphthalene 1,2-oxide + Glutathione <=> (1S)-Hydroxy-(2S)-glutathionyl-1,2-dihydronaphthalene (R07004, EC 2.5.1.18). Catalysed by glutathione S-transferase: MGST1, 100190440, 100219265, 100222749, 100190204, 100218258, 100228612, MGST3, 100232469, 115490595, 115490593, MGST2; prostaglandin-H2 D-isomerase / glutathione transferase: HPGDS; glutathione S-transferase kappa 1: GSTK1.
(1S,2R)-Naphthalene 1,2-oxide => 1,2-Dihydronaphthalene-1,2-diol. (1S,2R)-Naphthalene 1,2-oxide + H2O <=> 1,2-Dihydronaphthalene-1,2-diol (R07014, EC 3.3.2.9). Catalysed by microsomal epoxide hydrolase: EPHX1, 100227392.
1-Nitronaphthalene-7,8-oxide => 1-Nitro-7-hydroxy-8-glutathionyl-7,8-dihydronaphthalene. 1-Nitronaphthalene-7,8-oxide + Glutathione <=> 1-Nitro-7-hydroxy-8-glutathionyl-7,8-dihydronaphthalene (R07023, EC 2.5.1.18). Catalysed by glutathione S-transferase: MGST1, 100190440, 100219265, 100222749, 100190204, 100218258, 100228612, MGST3, 100232469, 115490595, 115490593, MGST2; prostaglandin-H2 D-isomerase / glutathione transferase: HPGDS; glutathione S-transferase kappa 1: GSTK1.
1-Nitronaphthalene-7,8-oxide => 1-Nitro-7-glutathionyl-8-hydroxy-7,8-dihydronaphthalene. 1-Nitronaphthalene-7,8-oxide + Glutathione <=> 1-Nitro-7-glutathionyl-8-hydroxy-7,8-dihydronaphthalene (R07024, EC 2.5.1.18). Catalysed by glutathione S-transferase: MGST1, 100190440, 100219265, 100222749, 100190204, 100218258, 100228612, MGST3, 100232469, 115490595, 115490593, MGST2; prostaglandin-H2 D-isomerase / glutathione transferase: HPGDS; glutathione S-transferase kappa 1: GSTK1.
1-Nitronaphthalene-5,6-oxide => 1-Nitro-5-hydroxy-6-glutathionyl-5,6-dihydronaphthalene. 1-Nitronaphthalene-5,6-oxide + Glutathione <=> 1-Nitro-5-hydroxy-6-glutathionyl-5,6-dihydronaphthalene (R07025, EC 2.5.1.18). Catalysed by glutathione S-transferase: MGST1, 100190440, 100219265, 100222749, 100190204, 100218258, 100228612, MGST3, 100232469, 115490595, 115490593, MGST2; prostaglandin-H2 D-isomerase / glutathione transferase: HPGDS; glutathione S-transferase kappa 1: GSTK1.
1-Nitronaphthalene-5,6-oxide => 1-Nitro-5-glutathionyl-6-hydroxy-5,6-dihydronaphthalene. 1-Nitronaphthalene-5,6-oxide + Glutathione <=> 1-Nitro-5-glutathionyl-6-hydroxy-5,6-dihydronaphthalene (R07026, EC 2.5.1.18). Catalysed by glutathione S-transferase: MGST1, 100190440, 100219265, 100222749, 100190204, 100218258, 100228612, MGST3, 100232469, 115490595, 115490593, MGST2; prostaglandin-H2 D-isomerase / glutathione transferase: HPGDS; glutathione S-transferase kappa 1: GSTK1.
1-Nitronaphthalene-5,6-oxide => 1-Nitro-5,6-dihydroxy-dihydronaphthalene. 1-Nitronaphthalene-5,6-oxide + H2O <=> 1-Nitro-5,6-dihydroxy-dihydronaphthalene (R07027, EC 3.3.2.9). Catalysed by microsomal epoxide hydrolase: EPHX1, 100227392.
Bromobenzene-3,4-oxide => 3,4-Dihydro-3-hydroxy-4-S-glutathionyl bromobenzene. Bromobenzene-3,4-oxide + Glutathione <=> 3,4-Dihydro-3-hydroxy-4-S-glutathionyl bromobenzene (R07069, EC 2.5.1.18). Catalysed by glutathione S-transferase: MGST1, 100190440, 100219265, 100222749, 100190204, 100218258, 100228612, MGST3, 100232469, 115490595, 115490593, MGST2; prostaglandin-H2 D-isomerase / glutathione transferase: HPGDS; glutathione S-transferase kappa 1: GSTK1.
Bromobenzene-3,4-oxide => Bromobenzene-3,4-dihydrodiol. Bromobenzene-3,4-oxide + H2O <=> Bromobenzene-3,4-dihydrodiol (R07071, EC 3.3.2.9). Catalysed by microsomal epoxide hydrolase: EPHX1, 100227392.
Bromobenzene-2,3-oxide => 2,3-Dihydro-2-S-glutathionyl-3-hydroxy bromobenzene. Bromobenzene-2,3-oxide + Glutathione <=> 2,3-Dihydro-2-S-glutathionyl-3-hydroxy bromobenzene (R07070, EC 2.5.1.18). Catalysed by glutathione S-transferase: MGST1, 100190440, 100219265, 100222749, 100190204, 100218258, 100228612, MGST3, 100232469, 115490595, 115490593, MGST2; prostaglandin-H2 D-isomerase / glutathione transferase: HPGDS; glutathione S-transferase kappa 1: GSTK1.
Bromobenzene-2,3-oxide => Bromobenzene-2,3-dihydrodiol. Bromobenzene-2,3-oxide + H2O <=> Bromobenzene-2,3-dihydrodiol (R07072, EC 3.3.2.9). Catalysed by microsomal epoxide hydrolase: EPHX1, 100227392.
Benzo[a]pyrene => Benzo[a]pyrene-4,5-oxide + Benzo[a]pyrene-9,10-oxide + Benzo[a]pyrene-7,8-oxide. Benzo[a]pyrene + NADPH + Oxygen + H+ <=> Benzo[a]pyrene-9,10-oxide + NADP+ + H2O (R07079, EC 1.14.14.1). Catalysed by cytochrome P450 family 1 subfamily B1: CYP1B1 (100230258).
Benzo[a]pyrene-7,8-oxide => Benzo[a]pyrene-7,8-dihydrodiol. Benzo[a]pyrene-7,8-oxide + H2O <=> Benzo[a]pyrene-7,8-dihydrodiol (R07082, EC 3.3.2.9). Catalysed by microsomal epoxide hydrolase: EPHX1, 100227392.
Benzo[a]pyrene-7,8-dihydrodiol => 7,8-Dihydro-7-hydroxy-8-S-glutathionyl-benzo[a]pyrene. Benzo[a]pyrene-7,8-dihydrodiol + Glutathione <=> 7,8-Dihydro-7-hydroxy-8-S-glutathionyl-benzo[a]pyrene + H2O (R07084, EC 2.5.1.18). Catalysed by glutathione S-transferase: MGST1, 100190440, 100219265, 100222749, 100190204, 100218258, 100228612, MGST3, 100232469, 115490595, 115490593, MGST2; prostaglandin-H2 D-isomerase / glutathione transferase: HPGDS; glutathione S-transferase kappa 1: GSTK1.
Benzo[a]pyrene-7,8-dihydrodiol => Benzo[a]pyrene-7,8-dihydrodiol-9,10-oxide. Benzo[a]pyrene-7,8-dihydrodiol + NADPH + Oxygen + H+ <=> Benzo[a]pyrene-7,8-dihydrodiol-9,10-oxide + NADP+ + H2O (R07085, EC 1.14.14.1). Catalysed by cytochrome P450 family 1 subfamily B1: CYP1B1.
9-Hydroxybenzo[a]pyrene => 9-Hydroxybenzo[a]pyrene-4,5-oxide. 9-Hydroxybenzo[a]pyrene + NADPH + Oxygen + H+ <=> 9-Hydroxybenzo[a]pyrene-4,5-oxide + NADP+ + H2O (R07087, EC 1.14.14.1). Catalysed by cytochrome P450 family 1 subfamily B1: CYP1B1.
Benzo[a]pyrene-4,5-oxide => 4,5-Dihydro-4-hydroxy-5-S-glutathionyl-benzo[a]pyrene. Benzo[a]pyrene-4,5-oxide + Glutathione <=> 4,5-Dihydro-4-hydroxy-5-S-glutathionyl-benzo[a]pyrene (R07083, EC 2.5.1.18). Catalysed by glutathione S-transferase: MGST1, 100190440, 100219265, 100222749, 100190204, 100218258, 100228612, MGST3, 100232469, 115490595, 115490593, MGST2; prostaglandin-H2 D-isomerase / glutathione transferase: HPGDS; glutathione S-transferase kappa 1: GSTK1.
Benzo[a]pyrene => Benzo[a]pyrene-4,5-oxide + Benzo[a]pyrene-9,10-oxide + Benzo[a]pyrene-7,8-oxide. Benzo[a]pyrene + NADPH + Oxygen + H+ <=> Benzo[a]pyrene-7,8-oxide + NADP+ + H2O (R07080, EC 1.14.14.1). Catalysed by cytochrome P450 family 1 subfamily B1: CYP1B1.
Benzo[a]pyrene => Benzo[a]pyrene-4,5-oxide + Benzo[a]pyrene-9,10-oxide + Benzo[a]pyrene-7,8-oxide. Benzo[a]pyrene + NADPH + Oxygen + H+ <=> Benzo[a]pyrene-4,5-oxide + NADP+ + H2O (R07081, EC 1.14.14.1). Catalysed by cytochrome P450 family 1 subfamily B1: CYP1B1.
2,2-Dichloroacetaldehyde => S-(2,2-Dichloro-1-hydroxy)ethyl glutathione. 2,2-Dichloroacetaldehyde + Glutathione <=> S-(2,2-Dichloro-1-hydroxy)ethyl glutathione (R07091, EC 2.5.1.18). Catalysed by glutathione S-transferase: MGST1, 100190440, 100219265, 100222749, 100190204, 100218258, 100228612, MGST3, 100232469, 115490595, 115490593, MGST2; prostaglandin-H2 D-isomerase / glutathione transferase: HPGDS; glutathione S-transferase kappa 1: GSTK1.
1,1-Dichloroethylene epoxide => 2-(S-Glutathionyl)acetyl chloride. 1,1-Dichloroethylene epoxide + Glutathione <=> 2-(S-Glutathionyl)acetyl chloride + Hydrochloric acid (R07092, EC 2.5.1.18). Catalysed by glutathione S-transferase: MGST1, 100190440, 100219265, 100222749, 100190204, 100218258, 100228612, MGST3, 100232469, 115490595, 115490593, MGST2; prostaglandin-H2 D-isomerase / glutathione transferase: HPGDS; glutathione S-transferase kappa 1: GSTK1.
2-(S-Glutathionyl)acetyl chloride => 2-(S-Glutathionyl)acetyl glutathione. 2-(S-Glutathionyl)acetyl chloride + Glutathione <=> 2-(S-Glutathionyl)acetyl glutathione + Hydrochloric acid (R07094, EC 2.5.1.18). Catalysed by glutathione S-transferase: MGST1, 100190440, 100219265, 100222749, 100190204, 100218258, 100228612, MGST3, 100232469, 115490595, 115490593, MGST2; prostaglandin-H2 D-isomerase / glutathione transferase: HPGDS; glutathione S-transferase kappa 1: GSTK1.
Chloroacetyl chloride => S-(2-Chloroacetyl)glutathione. Chloroacetyl chloride + Glutathione <=> S-(2-Chloroacetyl)glutathione + Hydrochloric acid (R07093, EC 2.5.1.18). Catalysed by glutathione S-transferase: MGST1, 100190440, 100219265, 100222749, 100190204, 100218258, 100228612, MGST3, 100232469, 115490595, 115490593, MGST2; prostaglandin-H2 D-isomerase / glutathione transferase: HPGDS; glutathione S-transferase kappa 1: GSTK1.
Chloral hydrate => Trichloroacetate. Chloral hydrate + NAD+ <=> Trichloroacetate + NADH + H+ (R07104, EC 1.2.1.5). Catalysed by aldehyde dehydrogenase (NAD(P)+): 100232483.
Chloral hydrate => Trichloroethanol. Chloral hydrate + NADH + H+ <=> Trichloroethanol + NAD+ + H2O (R07105, EC 1.1.1.1). Catalysed by S-(hydroxymethyl)glutathione dehydrogenase / alcohol dehydrogenase: 100190137; alcohol dehydrogenase 1/7: 100222320, 100218703.
Trichloroethanol <=> Trichloroethanol glucuronide. Trichloroethanol + UDP-glucuronate <=> Trichloroethanol glucuronide + UDP (R07106, EC 2.4.1.17). Catalysed by glucuronosyltransferase: 100229734, 100226418, 116808581.
Trichloroethene => S-(1,2-Dichlorovinyl)glutathione. Trichloroethene + Glutathione <=> S-(1,2-Dichlorovinyl)glutathione + Hydrochloric acid (R07100, EC 2.5.1.18). Catalysed by glutathione S-transferase: MGST1, 100190440, 100219265, 100222749, 100190204, 100218258, 100228612, MGST3, 100232469, 115490595, 115490593, MGST2; prostaglandin-H2 D-isomerase / glutathione transferase: HPGDS; glutathione S-transferase kappa 1: GSTK1.
2-Bromoacetaldehyde => S-(Formylmethyl)glutathione. 2-Bromoacetaldehyde + Glutathione <=> S-(Formylmethyl)glutathione + Hydrobromic acid (R07116, EC 2.5.1.18). Catalysed by glutathione S-transferase: MGST1, 100190440, 100219265, 100222749, 100190204, 100218258, 100228612, MGST3, 100232469, 115490595, 115490593, MGST2; prostaglandin-H2 D-isomerase / glutathione transferase: HPGDS; glutathione S-transferase kappa 1: GSTK1.
1,2-Dibromoethane => Glutathione episulfonium ion. 1,2-Dibromoethane + Glutathione + H+ <=> Glutathione episulfonium ion + 2 Hydrobromic acid (R07113, EC 2.5.1.18). Catalysed by glutathione S-transferase: MGST1, 100190440, 100219265, 100222749, 100190204, 100218258, 100228612, MGST3, 100232469, 115490595, 115490593, MGST2; prostaglandin-H2 D-isomerase / glutathione transferase: HPGDS; glutathione S-transferase kappa 1: GSTK1.
Aflatoxin B1-exo-8,9-epoxide => Aflatoxin B1exo-8,9-epoxide-GSH. Aflatoxin B1-exo-8,9-epoxide + Glutathione <=> Aflatoxin B1exo-8,9-epoxide-GSH (R09409, EC 2.5.1.18). Catalysed by glutathione S-transferase: MGST1, 100190440, 100219265, 100222749, 100190204, 100218258, 100228612, MGST3, 100232469, 115490595, 115490593, MGST2; prostaglandin-H2 D-isomerase / glutathione transferase: HPGDS; glutathione S-transferase kappa 1: GSTK1.
Aflatoxin B1-exo-8,9-epoxide => Aflatoxin B1 diol. Aflatoxin B1-exo-8,9-epoxide + H2O <=> Aflatoxin B1 diol (R09410, EC 3.3.2.9). Catalysed by microsomal epoxide hydrolase: EPHX1, 100227392.
Aflatoxin B1 dialdehyde <=> 1,2,3,4-Tetrahydro-alpha,7-dihydroxy-beta-(hydroxymethyl)-9-methoxy-3,4-dioxocyclopenta[c][1]benzopyran-6-propanal (R09412). Catalysed by aflatoxin B1 aldehyde reductase: AKR7A2 (100190058).
1,2,3,4-Tetrahydro-alpha,7-dihydroxy-beta-(hydroxymethyl)-9-methoxy-3,4-dioxocyclopenta[c][1]benzopyran-6-propanal <=> 6-[2,3-Dihydroxy-1-(hydroxymethyl)propyl]-1,2-dihydro-7-hydroxy-9-methoxy-cyclopenta[c][1]benzopyran-3,4-dione (R09414). Catalysed by aflatoxin B1 aldehyde reductase: AKR7A2.
Aflatoxin B1 dialdehyde <=> alpha-(1,2-Dihydroxyethyl)-1,2,3,4-tetrahydro-7-hydroxy-9-methoxy-3,4-dioxocyclopenta[c][1]benzopyran-6-acetaldehyde (R09413). Catalysed by aflatoxin B1 aldehyde reductase: AKR7A2.
alpha-(1,2-Dihydroxyethyl)-1,2,3,4-tetrahydro-7-hydroxy-9-methoxy-3,4-dioxocyclopenta[c][1]benzopyran-6-acetaldehyde <=> 6-[2,3-Dihydroxy-1-(hydroxymethyl)propyl]-1,2-dihydro-7-hydroxy-9-methoxy-cyclopenta[c][1]benzopyran-3,4-dione (R09415). Catalysed by aflatoxin B1 aldehyde reductase: AKR7A2.
7,12-Dimethylbenz[a]anthracene => 1a,11b-Dihydro-4,9-dimethylbenz[a]anthra[3,4-b]oxirene. 7,12-Dimethylbenz[a]anthracene + Oxygen + NADPH + H+ <=> 1a,11b-Dihydro-4,9-dimethylbenz[a]anthra[3,4-b]oxirene + H2O + NADP+ (R09416, EC 1.14.14.1). Catalysed by cytochrome P450 family 1 subfamily B1: CYP1B1.
1a,11b-Dihydro-4,9-dimethylbenz[a]anthra[3,4-b]oxirene => trans-3,4-Dihydro-3,4-dihydroxy-7,12-dimethylbenz[a]anthracene. 1a,11b-Dihydro-4,9-dimethylbenz[a]anthra[3,4-b]oxirene + H2O <=> trans-3,4-Dihydro-3,4-dihydroxy-7,12-dimethylbenz[a]anthracene (R09417, EC 3.3.2.9). Catalysed by microsomal epoxide hydrolase: EPHX1, 100227392.
trans-3,4-Dihydro-3,4-dihydroxy-7,12-dimethylbenz[a]anthracene => (1aalpha,2beta,3alpha,11calpha)-1a,2,3,11c-Tetrahydro-6,11-dimethylbenzo[6,7]phenanthro[3,4-b]oxirene-2,3-diol. trans-3,4-Dihydro-3,4-dihydroxy-7,12-dimethylbenz[a]anthracene + Oxygen + NADPH + H+ <=> (1aalpha,2beta,3alpha,11calpha)-1a,2,3,11c-Tetrahydro-6,11-dimethylbenzo[6,7]phenanthro[3,4-b]oxirene-2,3-diol + H2O + NADP+ (R09418, EC 1.14.14.1). Catalysed by cytochrome P450 family 1 subfamily B1: CYP1B1.
4-(N-Nitrosomethylamino)-1-(3-pyridyl)-1-butanone => 4-(Methylnitrosamino)-1-(3-pyridyl)-1-butanol. 4-(N-Nitrosomethylamino)-1-(3-pyridyl)-1-butanone + NADPH + H+ <=> 4-(Methylnitrosamino)-1-(3-pyridyl)-1-butanol + NADP+ (R09420, EC 1.1.1.146, 1.1.1.184). Catalysed by carbonyl reductase 1: 100222525; corticosteroid 11-beta-dehydrogenase isozyme 1: 100225021, 100222111.
Links 4-(Methylnitrosamino)-1-(3-pyridyl)-1-butanol and 4-(Methylnitrosamino)-1-(3-pyridyl)-1-butanol glucuronide. 4-(Methylnitrosamino)-1-(3-pyridyl)-1-butanol + UDP-glucuronate <=> 4-(Methylnitrosamino)-1-(3-pyridyl)-1-butanol glucuronide + UDP (R09426, EC 2.4.1.17). Catalysed by glucuronosyltransferase: 100229734, 100226418, 116808581.
Links 4-(Methylnitrosamino)-1-(3-pyridyl)-1-butanol and NNAL-N-glucuronide. 4-(Methylnitrosamino)-1-(3-pyridyl)-1-butanol + UDP-glucuronate <=> NNAL-N-glucuronide + UDP (R09427, EC 2.4.1.17). Catalysed by glucuronosyltransferase: 100229734, 100226418, 116808581.
7,12-Dimethylbenz[a]anthracene => 7,12-Dimethylbenz[a]anthracene 5,6-oxide. 7,12-Dimethylbenz[a]anthracene + Oxygen + NADPH + H+ <=> 7,12-Dimethylbenz[a]anthracene 5,6-oxide + H2O + NADP+ (R09442, EC 1.14.14.1). Catalysed by cytochrome P450 family 1 subfamily B1: CYP1B1.
7,12-Dimethylbenz[a]anthracene 5,6-oxide => trans-5,6-Dihydro-5,6-dihydroxy-7,12-dimethylbenz[a]anthracene. 7,12-Dimethylbenz[a]anthracene 5,6-oxide + H2O <=> trans-5,6-Dihydro-5,6-dihydroxy-7,12-dimethylbenz[a]anthracene (R09443, EC 3.3.2.9). Catalysed by microsomal epoxide hydrolase: EPHX1, 100227392.

Compounds on the reference map, across all species:
Nicotine; Naphthalene; 1,4-Naphthoquinone; Naphthalene-1,2-diol; 1,2-Dihydronaphthalene-1,2-diol; Chloroacetic acid; Trichloroethene; Aflatoxin B1; Chloral hydrate; Trichloroethanol; Benzo[a]pyrene; Bromobenzene; 1,2-Dibromoethane; TCE epoxide; Dichloroacetate; Trichloroacetate; Aflatoxin B1exo-8,9-epoxide-GSH; 2-Naphthol; 1-Naphthol; 1,1-Dichloroethylene; 1-Nitronaphthalene; 4-Bromophenol; 9-Hydroxybenzo[a]pyrene; 1,2-Naphthoquinone; 1,2-Dihydroxy-3,4-epoxy-1,2,3,4-tetrahydronaphthalene; 1,4-Dihydroxynaphthalene; (1R,2S)-Naphthalene 1,2-oxide; (1S,2R)-Naphthalene 1,2-oxide; 1-Nitrosonaphthalene; N-Hydroxy-1-aminonaphthalene; 1-Naphthylamine; (1R)-Hydroxy-(2R)-glutathionyl-1,2-dihydronaphthalene; (1S)-Hydroxy-(2S)-glutathionyl-1,2-dihydronaphthalene; (1R)-Glutathionyl-(2R)-hydroxy-1,2-dihydronaphthalene; (1R)-Hydroxy-(2R)-N-acetyl-L-cysteinyl-1,2-dihydronaphthalene; (1R)-N-Acetyl-L-cysteinyl-(2R)-hydroxy-1,2-dihydronaphthalene; (1S)-Hydroxy-(2S)-N-acetyl-L-cysteinyl-1,2-dihydronaphthalene; (1R,2R)-3-[(1,2-Dihydro-2-hydroxy-1-naphthalenyl)thio]-2-oxopropanoic acid; 1-Nitronaphthalene-5,6-oxide; 1-Nitro-5,6-dihydroxy-dihydronaphthalene; 1-Nitronaphthalene-7,8-oxide; 1-Nitro-7-hydroxy-8-glutathionyl-7,8-dihydronaphthalene; 1-Nitro-7-glutathionyl-8-hydroxy-7,8-dihydronaphthalene; 1-Nitro-5-hydroxy-6-glutathionyl-5,6-dihydronaphthalene; 1-Nitro-5-glutathionyl-6-hydroxy-5,6-dihydronaphthalene; Bromobenzene-3,4-oxide; Bromobenzene-2,3-oxide; 2-Bromophenol; Bromobenzene-2,3-dihydrodiol; 4-Bromocatechol; Bromobenzene-3,4-dihydrodiol; 4-Bromophenol-2,3-epoxide; 4-Bromo-3,5-cyclohexadiene-1,2-dione; 3,4-Dihydro-3-hydroxy-4-S-glutathionyl bromobenzene; 2,3-Dihydro-2-S-glutathionyl-3-hydroxy bromobenzene; Benzo[a]pyrene-9,10-oxide; Benzo[a]pyrene-7,8-oxide; Benzo[a]pyrene-4,5-oxide; Benzo[a]pyrene-7,8-dihydrodiol; Benzo[a]pyrene-7,8-dihydrodiol-9,10-oxide; 9-Hydroxybenzo[a]pyrene-4,5-oxide; 4,5-Dihydro-4-hydroxy-5-S-glutathionyl-benzo[a]pyrene; 7,8-Dihydro-7-hydroxy-8-S-glutathionyl-benzo[a]pyrene; 1,1-Dichloroethylene epoxide; 2,2-Dichloroacetaldehyde; Chloroacetyl chloride; 2,2-Dichloro-1,1-ethanediol; S-(2,2-Dichloro-1-hydroxy)ethyl glutathione; 2-S-Glutathionyl acetate; 2-(S-Glutathionyl)acetyl glutathione; S-(2-Chloroacetyl)glutathione; 2-(S-Glutathionyl)acetyl chloride; Chloral; Dichloroacetyl chloride; S-(1,2-Dichlorovinyl)glutathione; Trichloroethanol glucuronide; 2-Bromoacetaldehyde; S-(Formylmethyl)glutathione; Thiodiacetic acid; Thiodiacetic acid sulfoxide; Glutathione episulfonium ion; S-(2-Hydroxyethyl)glutathione; S-(2-Hydroxyethyl)-N-acetyl-L-cysteine; S-[2-(N7-Guanyl)ethyl]-N-acetyl-L-cysteine; 4-(N-Nitrosomethylamino)-1-(3-pyridyl)-1-butanone; Aflatoxin M1; 7,12-Dimethylbenz[a]anthracene; 1a,11b-Dihydro-4,9-dimethylbenz[a]anthra[3,4-b]oxirene; trans-3,4-Dihydro-3,4-dihydroxy-7,12-dimethylbenz[a]anthracene; (1aalpha,2beta,3alpha,11calpha)-1a,2,3,11c-Tetrahydro-6,11-dimethylbenzo[6,7]phenanthro[3,4-b]oxirene-2,3-diol; 7-Hydroxymethyl-12-methylbenz[a]anthracene; 7-Hydroxymethyl-12-methylbenz[a]anthracene sulfate; 4-[(Hydroxymethyl)nitrosoamino]-1-(3-pyridinyl)-1-butanone; 4-(Nitrosoamino)-1-(3-pyridinyl)-1-butanone; 4-Hydroxy-1-(3-pyridinyl)-1-butanone; 4-Hydroxy-4-(methylnitrosoamino)-1-(3-pyridinyl)-1-butanone; 4-Oxo-1-(3-pyridyl)-1-butanone; N-Nitrosomethanamine; 3-Succinoylpyridine; 4-(Methylnitrosamino)-1-(3-pyridyl)-1-butanol; 1-(Methylnitrosoamino)-4-(3-pyridinyl)-1,4-butanediol; 5-(3-Pyridyl)-2-hydroxytetrahydrofuran; gamma-Hydroxy-3-pyridinebutanoate; alpha-[3-[(Hydroxymethyl)nitrosoamino]propyl]-3-pyridinemethanol; alpha-[3-(Nitrosoamino)propyl]-3-pyridinemethanol; 1-(3-Pyridinyl)-1,4-butanediol; Aflatoxin Q1; Aflatoxin B1-exo-8,9-epoxide; Aflatoxin B1 diol; Aflatoxin B1 dialdehyde; 6-[2,3-Dihydroxy-1-(hydroxymethyl)propyl]-1,2-dihydro-7-hydroxy-9-methoxy-cyclopenta[c][1]benzopyran-3,4-dione; 1,2,3,4-Tetrahydro-alpha,7-dihydroxy-beta-(hydroxymethyl)-9-methoxy-3,4-dioxocyclopenta[c][1]benzopyran-6-propanal; alpha-(1,2-Dihydroxyethyl)-1,2,3,4-tetrahydro-7-hydroxy-9-methoxy-3,4-dioxocyclopenta[c][1]benzopyran-6-acetaldehyde; Aflatoxin-M1-8,9-epoxide; Aflatoxin B1-endo-8,9-epoxide; 4-(Methylnitrosamino)-1-(1-oxido-3-pyridinyl)-1-butanone; 4-(Methylnitrosamino)-1-(3-pyridyl-N-oxide)-1-butanol; 7,12-Dimethylbenz[a]anthracene 5,6-oxide; 4-(Methylnitrosamino)-1-(3-pyridyl)-1-butanol glucuronide; NNAL-N-glucuronide; trans-5,6-Dihydro-5,6-dihydroxy-7,12-dimethylbenz[a]anthracene
